MapMan bin: Redox homeostasis > thiol-based redox regulation > thioredoxin reductase activities > ferredoxin-dependent thioredoxin reductase (FTR) complex
Species: Panicum hallii
Database: MapMan bin assignment (PLAZA 5.0)
Identifier: 10.4.1.2
Parent bin: Redox homeostasis > thiol-based redox regulation > thioredoxin reductase activities
Child terms with annotated genes: Redox homeostasis > thiol-based redox regulation > thioredoxin reductase activities > ferredoxin-dependent thioredoxin reductase (FTR) complex > subunit alpha (2); Redox homeostasis > thiol-based redox regulation > thioredoxin reductase activities > ferredoxin-dependent thioredoxin reductase (FTR) complex > subunit beta (1)

Redox homeostasis > thiol-based redox regulation > thioredoxin reductase activities > ferredoxin-dependent thioredoxin reductase (FTR) complex > subunit alpha (2):
- Pahal.1G322900
- Pahal.7G229300

Redox homeostasis > thiol-based redox regulation > thioredoxin reductase activities > ferredoxin-dependent thioredoxin reductase (FTR) complex > subunit beta (1):
Pahal.4G290000
